24-epi-campesterol, fucosterol, and clionasterol biosynthesis (diatoms) in Minicystis rosea
Subsystem of Minicystis-rosea (paromita98/RECONSTRUCTION-OF-GENOME-SCALE-METABOLIC-MODEL), a genome-scale metabolic model of Minicystis rosea. It holds 21 reactions and 5 genes.

- NAD + Cholesterol <-> H+ + NADH + Provitamin D3 in the cytosol. Cholesterol:NAD+ delta7-oxidoreductase (EC 1.3.1.21), encoded by NZ_CP016211_1_7951971_7950733.
- NADP + Cholesterol <-> H+ + NADPH + Provitamin D3 in the cytosol. Cholesterol:NADP+ delta7-oxidoreductase (EC 1.3.1.21), encoded by NZ_CP016211_1_7951971_7950733.
- Zymostenol -> Lathosterol in the cytosol. 5alpha-Cholest-7-en-3beta-ol delta7-delta8-isomerase (EC 5.3.3.5), no gene assigned.
- H+ + O2 + NADH + Lathosterol -> 2 H2O + NAD + Provitamin D3 in the cytosol. 5alpha-cholest-7-en-3beta-ol, NADH:oxygen 5-oxidoreductase (EC 1.14.19.20, 1.14.21.6), no gene assigned.
- H+ + O2 + NADPH + Lathosterol -> 2 H2O + NADP + Provitamin D3 in the cytosol. 5alpha-cholest-7-en-3beta-ol, NADPH:oxygen 5-oxidoreductase (EC 1.14.19.20, 1.14.21.6), no gene assigned.
- Cycloeucalenol <-> Obtusifoliol in the cytosol. Cycloeucalenol lyase (cyclopropane-decyclizing) (EC 5.5.1.9), no gene assigned.
- 2 H+ + 3 O2 + 3 NADPH + Obtusifoliol -> 4 H2O + 3 NADP + Formate + delta8,14 -Sterol in the cytosol. sterol,NADPH:oxygen oxidoreductase (14-methyl cleaving) (EC 1.14.14.154, 1.14.13.70), encoded by NZ_CP016211_1_1007036_1008622.
- H+ + NADPH + delta8,14 -Sterol <-> NADP + 4alpha-Methylfecosterol in the cytosol. rxn07314 (EC 1.3.1.70), encoded by NZ_CP016211_1_746963_745968 or NZ_CP016211_1_7951971_7950733.
- 4alpha-Methylfecosterol -> 24-Methylene lophenol in the cytosol. rxn07315 (EC 5.3.3.5), no gene assigned.
- S-Adenosyl-L-methionine + Zymosterol -> H+ + S-Adenosyl-homocysteine + Fecosterol in the cytosol. S-Adenosyl-L-methionine:zymosterol C-methyltransferase (EC 2.1.1.41), encoded by NZ_CP016211_1_10242767_10243945.
- 4alpha-Methylcholesta-8-en-3beta-ol -> Methostenol in the cytosol. 4alpha-Methylcholesta-8-en-3beta-ol delta7-delta8-isomerase (EC 5.3.3.5), no gene assigned.
- 3 H+ + 3 O2 + 3 NADPH + Methostenol -> CO2 + 4 H2O + 3 NADP + Lathosterol in the cytosol. rxn06655 (EC 1.1.1.270), encoded by NZ_CP016211_1_1002462_1003451.
- Zymosterol -> 5alpha-Cholesta-7,24-dien-3beta-ol in the cytosol. delta8,24-Cholestadien-3beta-ol delta7-delta8-isomerase (EC 5.3.3.5), no gene assigned.
- NADP + 14-Demethyllanosterol <-> H+ + NADPH + 4,4-Dimethyl-5alpha-cholesta-8,14,24-trien-3beta-ol in the cytosol. 4,4-dimethyl-5a-cholesta-8,24-dien-3b-ol:NADP+ D14-oxidoreductase (EC 1.3.1.70), encoded by NZ_CP016211_1_746963_745968 or NZ_CP016211_1_7951971_7950733.
- 2 H+ + 3 O2 + 3 NADPH + Lanosterol -> 4 H2O + 3 NADP + Formate + 4,4-Dimethyl-5alpha-cholesta-8,14,24-trien-3beta-ol in the cytosol. Lanosterol,NADPH:oxygen oxidoreductase (14-methyl cleaving) (EC 1.14.14.154, 1.14.13.70), encoded by NZ_CP016211_1_1007036_1008622.
- H+ + NADPH + 5,7,22,24(28)-Ergostatetraenol -> NADP + Ergosterol in the cytosol. ergosterol:NADP+ Delta24(24(1))-oxidoreductase (EC 1.3.1.71), no gene assigned.
- NADP + Lophenol <-> H+ + NADPH + 4alpha-Methyl-5alpha-cholest-7-en-3-one in the cytosol. 3-beta-Hydroxy-steroid:NADP+ 3-oxidoreductase (EC 1.1.1.270), encoded by NZ_CP016211_1_1002462_1003451.
- S-Adenosyl-L-methionine + Cycloartenol -> H+ + S-Adenosyl-homocysteine + 24-Methylenecycloartanol in the cytosol. rxn07312 (EC 2.1.1.41), encoded by NZ_CP016211_1_10242767_10243945.
- NADP + Episterol <-> NADPH + 5,7,24(28)-Ergostatrienol in the cytosol. 5alpha-cholest-7-en-3beta-ol, NAD(P)H:oxygen 5-oxidoreductase (EC 1.14.19.20, 1.14.21.6), no gene assigned.
- H+ + NADPH + 3-Keto-4-methylzymosterol <-> NADP + 4-methylzymosterol in the cytosol. 4alpha-methylzymosterol:NADP+ 3-oxidoreductase (EC 1.1.1.270), encoded by NZ_CP016211_1_1002462_1003451.
- NADP + Episterol <-> H+ + NADPH + 5-Dehydroepisterol in the cytosol. 5alpha-cholest-7-en-3beta-ol, NAD(P)H:oxygen 5-oxidoreductase (EC 1.14.19.20, 1.14.21.6), no gene assigned.

Genes: NZ_CP016211_1_7951971_7950733, NZ_CP016211_1_10242767_10243945, NZ_CP016211_1_746963_745968, NZ_CP016211_1_1007036_1008622, NZ_CP016211_1_1002462_1003451